Organism: Ophiocordyceps polyrhachis-furcata BCC 54312. Proteins placed by automatic annotation (unreviewed entries).

Other members. Genes: L249_5776 (A0A367L094), L249_6336 (A0A367L151), L249_4813 (A0A367L2V9), L249_4933 (A0A367L3U2), L249_3874 (A0A367L631), L249_8401 (A0A367L6F5), L249_5336 (A0A367L919), L249_4220 (A0A367LBY3), L249_0296 (A0A367LDQ2), L249_8218 (A0A367LH14), L249_5552 (A0A367LHA8), L249_8204 (A0A367LHH8), L249_2159 (A0A367LPH2), L249_3225 (A0A367LPL5), L249_2219 (A0A367LQE3), L249_2492 (A0A367LQL6), L249_2885 (A0A367LR15)

Pathway: protein ubiquitination (protein modification) in Ophiocordyceps polyrhachis-furcata BCC 54312.
